N(7)-methylguanine-tRNA biosynthesis in Trichococcus patagoniensis

Class: tRNA modification. Proteins placed by automatic annotation (unreviewed entries).

Member: tRNA (guanine(46)-N(7))-methyltransferase (EC 2.1.1.33). Genes: trmB (C8U37_10143, A0A2T5IQW2)
  guanosine(46) in tRNA + S-adenosyl-L-methionine = N(7)-methylguanosine(46) in tRNA + S-adenosyl-L-homocysteine [RHEA:42708]
